Organism: Rattus norvegicus

Inferred computationally, by protein orthology, from the curated human pathway; names of forms and residue numbers follow that pathway's proteins.

Steps in order:

(1) ERBB4 binds NRGs or EGF-like ligands
Inputs: 3 NRGs/EGF-like ligands [extracellular region] + HER4 [plasma membrane]
Outputs: NRGs/EGFLs:ERBB4 [plasma membrane]
Where:
  NRGs/EGF-like ligands = any of EGF-like growth factors, NRG1/2/3/4
  EGF-like growth factors = any of BTC(32-111), EREG(63-108), HBEGF(63-148)
  NRG1/2/3/4 = any of NRG1, NRG2, NRG3
  HER4 = any of HER4 CYT-1 isoforms, ERBB4 JM-A CYT-2 isoform (Erbb4)
  HER4 CYT-1 isoforms = any of Erbb4jmAcyt1, ERBB4 JM-B CYT-1 isoform (Erbb4)
  NRGs/EGFLs:ERBB4 = any of NRGs/EGF-like ligands:ERBB4jmAcyt2, NRGs/EGF-like ligands:ERBB4jmAcyt1, NRGs/EGF-like ligands:ERBB4jmBcyt1
  NRGs/EGF-like ligands:ERBB4jmAcyt2 = complex of NRGs/EGF-like ligands, ERBB4 JM-A CYT-2 isoform (Erbb4)
  NRGs/EGF-like ligands:ERBB4jmAcyt1 = complex of NRGs/EGF-like ligands, Erbb4jmAcyt1
  NRGs/EGF-like ligands:ERBB4jmBcyt1 = complex of NRGs/EGF-like ligands, ERBB4 JM-B CYT-1 isoform (Erbb4)
PMID: 7565730, 9556621, 9135143, 9168115, 7929212, 17545517, 9275162
Next: step 4, step 2, step 5

(2) Homodimerization of ERBB4
Inputs: 2 NRGs/EGFLs:ERBB4
Outputs: ERBB4 homodimers
Location: plasma membrane
Where:
  ERBB4 homodimers = any of ERBB4cyt1 homodimers, ERBB4jmAcyt2 homodimer
  ERBB4cyt1 homodimers = any of ERBB4jmAcyt1 homodimer, ERBB4jmBcyt1 homodimer
  ERBB4jmAcyt1 homodimer = complex of 2 NRGs/EGF-like ligands:ERBB4jmAcyt1
  ERBB4jmBcyt1 homodimer = complex of 2 NRGs/EGF-like ligands:ERBB4jmBcyt1
  ERBB4jmAcyt2 homodimer = complex of 2 NRGs/EGF-like ligands:ERBB4jmAcyt2
PMID: 10867024
Next: step 3

(3) Trans-autophosphorylation of ERBB4 homodimers
Inputs: 16 ATP [cytosol] + ERBB4 homodimers [plasma membrane]
Outputs: p-ERBB4 homodimers [plasma membrane] + 16 ADP [cytosol]
Enzyme or catalyst: ERBB4 homodimers [plasma membrane], protein tyrosine kinase activity (EC 2.7.10.2)
Where:
  p-ERBB4 homodimers = any of p-ERBB4jmAcyt2 homodimer, p-ERBB4cyt1 homodimers
  p-ERBB4jmAcyt2 homodimer = complex of 2 NRGs/EGF-like ligands:p-ERBB4cyt2
  NRGs/EGF-like ligands:p-ERBB4cyt2 = complex of NRGs/EGF-like ligands, p-Y1172,Y1226-ERBB4 JM-A CYT-2 isoform (Erbb4)
  p-Y1172,Y1226-ERBB4 JM-A CYT-2 isoform (Erbb4): with O4'-phospho-L-tyrosine at 1172, O4'-phospho-L-tyrosine at 1226
  p-ERBB4cyt1 homodimers = any of p-ERBB4jmAcyt1, p-ERBB4jmBcyt1
  p-ERBB4jmAcyt1 = complex of 2 NRGs/EGF-like ligands:P-ERBB4jmAcyt1
  NRGs/EGF-like ligands:P-ERBB4jmAcyt1 = complex of NRGs/EGF-like ligands, p-Y1056,Y1188,Y1242-ERBB4 JM-A CYT-1 isoform (Erbb4)
  p-Y1056,Y1188,Y1242-ERBB4 JM-A CYT-1 isoform (Erbb4): with O4'-phospho-L-tyrosine at 1056, O4'-phospho-L-tyrosine at 1188, O4'-phospho-L-tyrosine at 1242
  p-ERBB4jmBcyt1 = complex of 2 NRGs/EGF-like ligands:P-ERBB4jmBcyt1
  NRGs/EGF-like ligands:P-ERBB4jmBcyt1 = complex of NRGs/EGF-like ligands, p-Y1046,Y1178,Y1232-ERBB4 JM-B CYT-1 isoform (Erbb4)
  p-Y1046,Y1178,Y1232-ERBB4 JM-B CYT-1 isoform (Erbb4): with O4'-phospho-L-tyrosine at 1046, O4'-phospho-L-tyrosine at 1178, O4'-phospho-L-tyrosine at 1232
PMID: 25330739, 21441918, 18721752, 8617750
Leads on, in another pathway, to: Binding of p85 subunit of PI3K (PIK3R1) to p-ERBB4cyt1 homodimers; SHC1 binds P-ERBB4 isoform dimers

(4) ERBB4 forms heterodimers with ERBB3
Inputs: NRG1/2:ERBB3 + NRGs/EGFLs:ERBB4
Outputs: ERBB4:ERBB3 heterodimer
Location: plasma membrane
Where:
  NRG1/2:ERBB3 = complex of ERBB3-1 (Erbb3), NRG1/2
  NRG1/2 = any of NRG2, NRG1
  ERBB4:ERBB3 heterodimer = complex of NRG1/2:ERBB3, NRGs/EGFLs:ERBB4
PMID: 7565730
Follows, from another pathway: ERBB3 binds neuregulins

(5) ERBB4 forms heterodimers with EGFR
Inputs: NRGs/EGFLs:ERBB4 + EGF:EGFR
Outputs: ERBB4:EGFR heterodimer
Location: plasma membrane
Where:
  EGF:EGFR = complex of EGFR, EGF
  ERBB4:EGFR heterodimer = complex of NRGs/EGFLs:ERBB4, EGF:EGFR
PMID: 7565730, 25140053, 8617750
Follows, from another pathway: EGFR binds EGF ligand

Participating genes (sub-pathways included) (36): Aph1b, Btc, Ca14, Egf, Egfr, Erbb3, Erbb4, Ereg, Esr1, Grb2, Hbegf, Hras, Itch, Kras, Ncstn, Nedd4, Nras, Nrg1, Nrg2, Nrg3, Pik3ca, Pik3r1, Psen1, Psen2, Psenen, Rps27a, Shc1, Sos1, Src, Stat5a, Uba52, Ubb, Ubc, Wwox, Wwp1, Yap1

Pathway: Signaling by ERBB4
Reactome R-RNO-1236394

Part of: Signaling by Receptor Tyrosine Kinases
Sub-pathways:
- SHC1 events in ERBB4 signaling
- PI3K events in ERBB4 signaling
- Downregulation of ERBB4 signaling
- Nuclear signaling by ERBB4

PMID: 7565730, 1706616, 16061658, 15985438, 7929212, 16912174, 16778220, 10508857, 9275162, 19047365, 24374327, 12869563, 27641496, 26535009, 9556621, 20858735, 10744726, 16729043, 10722704, 14973552, 25451196, 17018285, 10867024, 12807903, 15023535, 9135143, 17463226, 17545517, 16978839, 15534001, 22308027, 25501036, 8617750, 16914727, 18653779, 26318331, 22186019, 12114214, 8665853, 24829397, 19193720, 24218551, 9168115, 11679632, 18721752, 27189883, 24050403